MapMan bin: Photosynthesis > photophosphorylation > photosystem I > LHC-I complex > component LHCa5
Species: Petunia axillaris
Database: MapMan bin assignment (PLAZA 5.0)
Identifier: 1.1.4.1.5
Parent bin: Photosynthesis > photophosphorylation > photosystem I > LHC-I complex

Genes assigned to this bin (1):
- Peaxi162Scf00010g00309
